Organism: Shewanella woodyi ATCC 51908. Proteins placed by automatic annotation (unreviewed entries).

Member: phosphogluconate dehydratase (EC 4.2.1.12). Genes: edd (Swoo_2537, B1KGU5)
  6-phospho-D-gluconate = 2-dehydro-3-deoxy-6-phospho-D-gluconate + H2O [RHEA:17277]

Pathway: Entner-Doudoroff pathway (carbohydrate metabolism) in Shewanella woodyi ATCC 51908.
